A KEGG organism pathway
Organism: Janthinobacterium lividum (Prokaryotes > Bacteria > Betaproteobacteria > Janthinobacterium)
Genes are placed on KEGG's reference pathway by orthology. The organism may not use every step.

Reaction sequence 1:
1. Sulfate <=> Adenylyl sulfate. ATP + Sulfate <=> Diphosphate + Adenylyl sulfate (R00529, EC 2.7.7.4). Catalysed by sulfate adenylyltransferase subunit 1: G3257_08610; sulfate adenylyltransferase subunit 2: cysD (G3257_08615).
2. Adenylyl sulfate => 3'-Phosphoadenylyl sulfate. ATP + Adenylyl sulfate <=> ADP + 3'-Phosphoadenylyl sulfate (R00509, EC 2.7.1.25). Catalysed by adenylylsulfate kinase: cysC (G3257_20135).
3. 3'-Phosphoadenylyl sulfate => Sulfite. Thioredoxin + 3'-Phosphoadenylyl sulfate <=> Thioredoxin disulfide + Sulfite + Adenosine 3',5'-bisphosphate (R02021, EC 1.8.4.8). Catalysed by phosphoadenosine phosphosulfate reductase: G3257_08620.
4. Sulfite <=> Hydrogen sulfide. Hydrogen sulfide + 3 NADP+ + 3 H2O <=> Sulfite + 3 NADPH + 3 H+ (R00858, EC 1.8.1.2). Catalysed by sulfite reductase (NADPH) flavoprotein alpha-component: G3257_12635, G3257_22730; sulfite reductase (NADPH) hemoprotein beta-component: G3257_08630.

Reaction sequence 2:
1. L-Serine => O-Acetyl-L-serine. L-Serine + Acetyl-CoA <=> O-Acetyl-L-serine + CoA (R00586, EC 2.3.1.30). Catalysed by serine O-acetyltransferase: G3257_04085, G3257_08305, cysE (G3257_11255), G3257_12065, cysE (G3257_19225), G3257_24930.
2. O-Acetyl-L-serine + Hydrogen sulfide => L-Cysteine. O-Acetyl-L-serine + Hydrogen sulfide <=> L-Cysteine + Acetate (R00897, EC 2.5.1.47). Catalysed by cysteine synthase: cysK (G3257_26790).

Reaction sequence 3 (genes listed for only part of it):
1. S,S-Dimethyl-beta-propiothetin => 3-(Methylthio)propanoate. Reaction R10333. No gene is listed for this step.
2. 3-(Methylthio)propanoate => 3-(Methylthio)propanoyl-CoA. ATP + 3-(Methylthio)propanoate + CoA <=> AMP + Diphosphate + 3-(Methylthio)propanoyl-CoA (R10820, EC 6.2.1.44). Catalysed by 3-(methylthio)propionyl---CoA ligase: G3257_12680, G3257_16575.
3. 3-(Methylthio)propanoyl-CoA => 3-(Methylthio)acryloyl-CoA. 3-(Methylthio)propanoyl-CoA + Acceptor <=> 3-(Methylthio)acryloyl-CoA + Reduced acceptor (R11130, EC 1.3.99.41). Catalysed by 3-(methylsulfanyl)propanoyl-CoA dehydrogenase: G3257_03775, G3257_07260.
4. 3-(Methylthio)acryloyl-CoA => Methanethiol + Acetaldehyde. Reaction R10936. No gene is listed for this step.

Further reactions:
  Thiosulfate => Tetrathionate. 2 Thiosulfate + 2 Ferricytochrome c <=> Tetrathionate + 2 Ferrocytochrome c (R00029, EC 1.8.2.2). Catalysed by thiosulfate dehydrogenase: G3257_15925.
  Sulfite => Sulfate. Sulfite + H2O + 2 Ferricytochrome c <=> Sulfate + 2 Ferrocytochrome c + 2 H+ (R00528, EC 1.8.2.1). Catalysed by sulfite dehydrogenase (cytochrome) subunit A: G3257_10500.
  Thiosulfate => Sulfite. Thiosulfate + Cyanide ion <=> Sulfite + Thiocyanate (R01931, EC 2.8.1.1). Catalysed by thiosulfate/3-mercaptopyruvate sulfurtransferase: G3257_05320.
  Tetrathionate => Thiosulfate. Tetrathionate + 2 e- <=> 2 Thiosulfate (R10150). Catalysed by tetrathionate reductase subunit A: ttrA (G3257_03355); tetrathionate reductase subunit B: G3257_03345; tetrathionate reductase subunit C: nrfD (G3257_03350).
  L-Homoserine => O-Succinyl-L-homoserine. Succinyl-CoA + L-Homoserine <=> CoA + O-Succinyl-L-homoserine (R01777, EC 2.3.1.46). Catalysed by homoserine O-acetyltransferase/O-succinyltransferase: G3257_04760.
  Alkanesulfonate => Sulfite. Alkanesulfonate + Reduced FMN + Oxygen <=> Aldehyde + FMN + Sulfite + H2O (R07210, EC 1.14.14.5). Catalysed by FMN reductase: msuE (G3257_01360), ssuE (G3257_12115); alkanesulfonate monooxygenase: ssuD (G3257_12125), G3257_17195, G3257_17200.
  Methanesulfonic acid => Sulfite. Methanesulfonic acid + Reduced FMN + Oxygen <=> FMN + Sulfite + H2O + Formaldehyde (R10206, EC 1.14.14.34, 1.14.14.5). Catalysed by FMN reductase: msuE, ssuE; alkanesulfonate monooxygenase: ssuD, G3257_17195, G3257_17200.

Other genes on the map:
  G3257_13115: sulfate ABC transporter substrate-binding protein [K02048]
  G3257_24040: sulfate ABC transporter substrate-binding protein [K23163]
  cysT (G3257_24025): sulfate ABC transporter permease subunit CysT [K02046]
  cysW (G3257_24020): sulfate ABC transporter permease subunit CysW [K02047]
  G3257_24015: sulfate ABC transporter ATP-binding protein [K02045; EC 7.3.2.3]
  tauA (G3257_10480): taurine ABC transporter substrate-binding protein [K15551]
  G3257_10490: ABC transporter permease subunit [K15552]
  G3257_10485: ATP-binding cassette domain-containing protein [K10831; EC 7.6.2.7]
  G3257_12095: aliphatic sulfonate ABC transporter substrate-binding protein [K15553]
  G3257_12120: sulfonate ABC transporter substrate-binding protein [K15553]
  G3257_17145: ABC transporter substrate-binding protein [K15553]
  G3257_17175: ABC transporter substrate-binding protein [K15553]
  G3257_27135: ABC transporter substrate-binding protein [K15553]
  G3257_12090: ABC transporter permease [K15554]
  ssuC (G3257_12130): aliphatic sulfonate ABC transporter permease SsuC [K15554]
  G3257_17165: ABC transporter permease subunit [K15554]
  G3257_17170: ABC transporter permease [K15554]
  G3257_27125: ABC transporter permease [K15554]
  G3257_12085: ABC transporter ATP-binding protein [K15555; EC 7.6.2.14]
  G3257_12135: ATP-binding cassette domain-containing protein [K15555; EC 7.6.2.14]
  G3257_17155: ABC transporter ATP-binding protein [K15555; EC 7.6.2.14]
  G3257_27130: ABC transporter ATP-binding protein [K15555; EC 7.6.2.14]

Name of this pathway: Sulfur metabolism - Janthinobacterium lividum
KEGG pathway jlv00920
Class: Metabolism > Energy metabolism

Sulfur is an essential element for life and the metabolism of organic sulfur compounds plays an important role in the global sulfur cycle. Sulfur occurs in various oxidation states ranging from +6 in sulfate to -2 in sulfide (H2S). Sulfate reduction can occur in both an energy consuming assimilatory pathway and an energy producing dissimilatory pathway. The assimilatory pathway, which is found in a wide range of organisms, produces reduced sulfur compounds for the biosynthesis of S-containing amino acids and does not lead to direct excretion of sulfide. In the dissimilatory pathway, which is restricted to obligatory anaerobic bacterial and archaeal lineages, sulfate (or sulfur) is the terminal electron acceptor of the respiratory chain producing large quantities of inorganic sulfide. Both pathways start from the activation of sulfate by reaction with ATP to form adenylyl sulfate (APS). In the assimilatory pathway APS is converted to 3'-phosphoadenylyl sulfate (PAPS) and then reduced to sulfite, and sulfite is further reduced to sulfide by the assimilatory sulfite reductase. In the dissimilatory pathway APS is directly reduced to sulfite, and sulfite is further reduced to sulfide by the dissimilatory sulfite reductase. The capacity for oxidation of sulfur is quite widespread among bacteria and archaea, comprising phototrophs and chemolithoautotrophs. The SOX (sulfur-oxidation) system is a well-known sulfur oxidation pathway and is found in both photosynthetic and non-photosynthetic sulfur-oxidizing bacteria. Green sulfur bacteria and purple sulfur bacteria carry out anoxygenic photosynthesis with reduced sulfur compounds such as sulfide and elemental sulfur, as well as thiosulfate (in some species with the SOX system), as the electron donor for photoautotrophic growth. In some chemolithoautotrophic sulfur oxidizers (such as Thiobacillus denitrificans), it has been suggested that dissimilatory sulfur reduction enzymes operate in the reverse direction, forming a sulfur oxidation pathway from sulfite to APS and then to sulfate.

Modules complete in this genome:
  Cysteine biosynthesis, serine => cysteine (M00021)
  Assimilatory sulfate reduction, sulfate => H2S (M00176)
